Organism: Corynebacterium tapiri. Proteins placed by automatic annotation (unreviewed entries).

Sub-pathway: glycine from L-serine
Step 1 of 1: glycine hydroxymethyltransferase (EC 2.1.2.1). Genes: glyA (FHE74_00690, A0A5C4U6U1)
  (6R)-5,10-methylene-5,6,7,8-tetrahydrofolate + glycine + H2O = (6S)-5,6,7,8-tetrahydrofolate + L-serine [RHEA:15481]

Pathway: glycine biosynthesis (amino-acid biosynthesis) in Corynebacterium tapiri.
